UDP-alpha-D-glucuronate biosynthesis in Chiloscyllium punctatum

Class: Nucleotide-sugar biosynthesis. Proteins placed by automatic annotation (unreviewed entries).

Sub-pathway: UDP-alpha-D-glucuronate from UDP-alpha-D-glucose
Step 1 of 1: UDP-glucose 6-dehydrogenase (EC 1.1.1.22). Genes: chiPu_0003055 (A0A401S2J6), chiPu_0016440 (A0A401T5P0)
  UDP-alpha-D-glucose + 2 NAD(+) + H2O = UDP-alpha-D-glucuronate + 2 NADH + 3 H(+) [RHEA:23596]
